Carbohydrate metabolism > oxidative pentose phosphate pathway > oxidative phase
Trochodendron aralioides, MapMan bin assignment (PLAZA 5.0)

Identifier: 3.9.1
Parent bin: Carbohydrate metabolism > oxidative pentose phosphate pathway
Child terms with annotated genes: Carbohydrate metabolism > oxidative pentose phosphate pathway > oxidative phase > glucose-6-phosphate dehydrogenase (9); Carbohydrate metabolism > oxidative pentose phosphate pathway > oxidative phase > 6-phosphogluconolactonase (7); Carbohydrate metabolism > oxidative pentose phosphate pathway > oxidative phase > 6-phosphogluconate dehydrogenase (5)

Carbohydrate metabolism > oxidative pentose phosphate pathway > oxidative phase > glucose-6-phosphate dehydrogenase (9):
TAR371G1230, TAR374G1518, TAR365G1035, TAR371G0525, TAR629G2794, TAR371G0550, TAR629G0403, TAR629G0551, TAR626G1918

Carbohydrate metabolism > oxidative pentose phosphate pathway > oxidative phase > 6-phosphogluconolactonase (7):
- TAR375G0437
- TAR629G0031
- TAR376G0509
- TAR371G0880
- TAR629G3069
- TAR375G0956
- TAR374G1416

Carbohydrate metabolism > oxidative pentose phosphate pathway > oxidative phase > 6-phosphogluconate dehydrogenase (5):
TAR371G0177 TAR374G1332 TAR383G0852 TAR622G0248 TAR626G1217
